# Carbohydrate metabolism > starch metabolism > biosynthesis > ISA1-ISA2 isoamylase-type starch debranching complex

Organism: Schrenkiella parvula
Source: MapMan bin assignment (PLAZA 5.0)

Carbohydrate metabolism > starch metabolism > biosynthesis > ISA1-ISA2 isoamylase-type starch debranching complex > component ISA1 (1):
- Sp4g22240

Carbohydrate metabolism > starch metabolism > biosynthesis > ISA1-ISA2 isoamylase-type starch debranching complex > component ISA2 (1):
Sp1g02300

Identifier: 3.2.2.6
Parent bin: Carbohydrate metabolism > starch metabolism > biosynthesis
Child terms with annotated genes: Carbohydrate metabolism > starch metabolism > biosynthesis > ISA1-ISA2 isoamylase-type starch debranching complex > component ISA1 (1); Carbohydrate metabolism > starch metabolism > biosynthesis > ISA1-ISA2 isoamylase-type starch debranching complex > component ISA2 (1)
